Organism: Parageobacillus caldoxylosilyticus NBRC 107762. Proteins placed by automatic annotation (unreviewed entries).

Sub-pathway: 2-amino-4-hydroxy-6-hydroxymethyl-7,8-dihydropteridine diphosphate from 7,8-dihydroneopterin triphosphate
Step 3 of 4: dihydroneopterin aldolase (EC 4.1.2.25). Genes: folB (GCA01S_046_00050, A0A023DGV1)
  7,8-dihydroneopterin = 6-hydroxymethyl-7,8-dihydropterin + glycolaldehyde [RHEA:10540]
Step 4 of 4: 2-amino-4-hydroxy-6-hydroxymethyldihydropteridine diphosphokinase (EC 2.7.6.3). Genes: folK (GCA01S_046_00040, A0A023DH27)
  6-hydroxymethyl-7,8-dihydropterin + ATP = (7,8-dihydropterin-6-yl)methyl diphosphate + AMP + H(+) [RHEA:11412]

Sub-pathway: 7,8-dihydrofolate from 2-amino-4-hydroxy-6-hydroxymethyl-7,8-dihydropteridine diphosphate and 4-aminobenzoate
Step 1 of 2: dihydropteroate synthase (EC 2.5.1.15). Genes: folP (GCA01S_046_00060, A0A023DGX6)
  (7,8-dihydropterin-6-yl)methyl diphosphate + 4-aminobenzoate = 7,8-dihydropteroate + diphosphate [RHEA:19949]

Sub-pathway: 5,6,7,8-tetrahydrofolate from 7,8-dihydrofolate
Step 1 of 1: dihydrofolate reductase (EC 1.5.1.3). Genes: folA (GCA01S_013_00770, A0A023DD16)
  (6S)-5,6,7,8-tetrahydrofolate + NADP(+) = 7,8-dihydrofolate + NADPH + H(+) [RHEA:15009]

Pathway: tetrahydrofolate biosynthesis (cofactor biosynthesis) in Parageobacillus caldoxylosilyticus NBRC 107762.
